EMBL GEMs Clostridium acidisoli DSM 12555: Transport, extracellular
Organism: Clostridium acidisoli DSM 12555
29 reactions and 16 genes.
The model file names no subsystems; reactions are grouped by the subsystem or pathway that their identifiers have in BiGG, VMH, KEGG or MetaCyc, so a group may be only a fragment of its pathway.

1. Acetoacetate transport via proton symport (ACACt2)
   Acetoacetate [extracellular space] + H+ [extracellular space] <-> Acetoacetate [cytosol] + H+ [cytosol]

2. Acetaldehyde reversible transport (ACALDt)
   Acetaldehyde [extracellular space] <-> Acetaldehyde [cytosol]
   Genes: none (spontaneous)

3. L arganine reversible transport via proton symport (ARGt2r)
   L-Arginine [extracellular space] + H+ [extracellular space] -> L-Arginine [cytosol] + H+ [cytosol]
   Genes: WP_084116405.1 or WP_084116412.1 or WP_084116430.1

4. ARGtiDF (ARGt5r)
   L-Arginine [extracellular space] <-> L-Arginine [cytosol]
   Genes: WP_084113680.1

5. Butyrate transport via proton symport, reversible (BUTt2r)
   Butyrate (n-C4:0) [extracellular space] + H+ [extracellular space] <-> Butyrate (n-C4:0) [cytosol] + H+ [cytosol]

6. Benzoate transport (diffusion) (BZt)
   Benzoate [extracellular space] <-> Benzoate [cytosol]
   Genes: none (spontaneous)

7. Lysine/Cadaverine antiporter (CADVt)
   1,5-Diaminopentane [cytosol] + H+ [extracellular space] + L-Lysine [extracellular space] -> H+ [cytosol] + L-Lysine [cytosol] + 1,5-Diaminopentane [extracellular space]
   Genes: WP_084117868.1

8. LYStiDF (LYSt5r)
   L-Lysine [extracellular space] <-> L-Lysine [cytosol]
   Genes: WP_084113680.1

9. CO2 transporter via diffusion (CO2t)
   CO2 [extracellular space] <-> CO2 [cytosol]
   Genes: none (spontaneous)

10. D lactate transport via proton symport (D_LACt2)
   H+ [extracellular space] + D-Lactate [extracellular space] <-> H+ [cytosol] + D-Lactate [cytosol]
   Genes: WP_084117336.1

11. Glycine reversible transport via proton symport (GLYt2r)
   Glycine [extracellular space] + H+ [extracellular space] <-> Glycine [cytosol] + H+ [cytosol]
   Genes: WP_084115791.1

12. H2O transport via diffusion (H2Ot)
   H2O [extracellular space] <-> H2O [cytosol]
   Genes: none (spontaneous)

13. H2St
   Hydrogen sulfide [extracellular space] <-> Hydrogen sulfide [cytosol]
   Genes: none (spontaneous)

14. L-idonate transport via proton symport, reversible (IDONt2r), EC 3.6.3
   H+ [extracellular space] + L-Idonate [extracellular space] <-> H+ [cytosol] + L-Idonate [cytosol]
   Genes: WP_084117082.1

15. D mannose transport in via proton symport (MANt2)
   H+ [extracellular space] + D-Mannose [extracellular space] -> H+ [cytosol] + D-Mannose [cytosol]
   Genes: WP_084114940.1

16. Melibiose transport in via symport (MELIBt2)
   H+ [extracellular space] + Melibiose [extracellular space] -> H+ [cytosol] + Melibiose [cytosol]
   Genes: WP_084113704.1

17. Methanol diffusion (MEOHt2)
   Methanol [extracellular space] <-> Methanol [cytosol]

18. Nicotinic acid transport (NACt)
   Nicotinate [extracellular space] -> Nicotinate [cytosol]

19. Sodium proton antiporter  HNA is 11 (NAt3_1)
   Sodium [cytosol] + H+ [extracellular space] -> H+ [cytosol] + Sodium [extracellular space]
   Genes: WP_084116315.1

20. Ammonia reversible transport (NH4t)
   Ammonium [extracellular space] <-> Ammonium [cytosol]
   Genes: WP_084116150.1 (can also be spontaneous)

21. NO transport (diffusion) (NOt)
   Nitric oxide [extracellular space] <-> Nitric oxide [cytosol]

22. O2 transport  diffusion (O2t)
   O2 [extracellular space] <-> O2 [cytosol]
   Genes: none (spontaneous)

23. Phosphate reversible transport via symport (PIt2r)
   H+ [extracellular space] + Phosphate [extracellular space] <-> H+ [cytosol] + Phosphate [cytosol]
   Genes: WP_084117622.1

24. Spermidine transport out via proton antiport (SPMDt3)
   Spermidine [cytosol] + H+ [extracellular space] -> H+ [cytosol] + Spermidine [extracellular space]
   Genes: WP_084117807.1

25. Succinate transport via proton symport (SUCCt2r)
   H+ [extracellular space] + Succinate [extracellular space] <-> H+ [cytosol] + Succinate [cytosol]
   Genes: WP_084113736.1

26. Alpha ketoglutaratemalate transporter (AKGMAL)
   2-Oxoglutarate [cytosol] + L-Malate [extracellular space] <-> L-Malate [cytosol] + 2-Oxoglutarate [extracellular space]
   Genes: WP_084113736.1

27. 2 oxoglutarate reversible transport via symport (AKGt2r)
   2-Oxoglutarate [extracellular space] + H+ [extracellular space] <-> 2-Oxoglutarate [cytosol] + H+ [cytosol]
   Genes: WP_084113736.1

28. Ornithine transport via diffusion (ORNt)
   Ornithine [extracellular space] <-> Ornithine [cytosol]
   Genes: WP_084113680.1

29. Putrescine/ornithine antiporter (PTRCORNt7)
   Ornithine [cytosol] + Putrescine [extracellular space] <-> Putrescine [cytosol] + Ornithine [extracellular space]
   Genes: WP_084116674.1

Genes: WP_084113736.1, WP_084116405.1, WP_084116412.1, WP_084116430.1, WP_084113680.1, WP_084117868.1, WP_084117336.1, WP_084115791.1, WP_084117082.1, WP_084114940.1, WP_084113704.1, WP_084116315.1, WP_084116150.1, WP_084117622.1, WP_084116674.1, WP_084117807.1